Do006742.1 targets (part 2 of 2)
Dichanthelium oligosanthes, PlantRegMap

Method: promoter scan with the factor's binding motif, no further support

Genes with the motif in their promoter, continued:
Do016461.1, Do026887.1, Do015160.1, Do010342.1, Do025005.1, Do022519.1, Do014613.1, Do005086.1, Do009277.1, Do016715.1, Do007728.1, Do015640.1, Do017095.1, Do006691.1, Do027572.1, Do021224.1, Do017576.1, Do014832.1, Do008763.1, Do014912.1, Do019683.1, Do009753.1, Do027258.1, Do015083.1, Do029314.1,
Do014774.1, Do016644.1, Do012453.1, Do008869.1, Do026205.1, Do017904.1, Do021348.1, Do002443.1, Do015000.1, Do020531.1, Do011069.1, Do005236.1, Do029066.1, Do007397.1, Do029546.1, Do013006.1, Do016735.1, Do014652.1, Do029488.1, Do021395.1, Do011622.1, Do028345.1, Do011606.1, Do013768.1, Do010193.1,
Do011549.1, Do016769.1, Do003685.1, Do004011.1, Do007048.1, Do028633.1, Do007057.1, Do004728.1, Do009290.1, Do003070.1, Do001447.1, Do016648.1, Do028832.1, Do017549.1, Do014543.1, Do029531.1, Do017684.1, Do003698.1, Do001299.1, Do013264.1, Do015817.1, Do010242.1, Do020756.1, Do006192.1, Do002866.1,
Do028423.1, Do010831.1, Do018443.1, Do010904.1, Do007586.1, Do015173.1, Do016710.1, Do022892.1, Do027725.1, Do006428.1, Do017566.1, Do013991.1, Do012838.1, Do028010.1, Do001233.1, Do020838.1, Do018919.1, Do025066.1, Do024512.1, Do029926.1, Do019891.1, Do003182.1, Do023330.1, Do020309.1, Do018612.1,
Do016864.1, Do018882.1, Do006711.1, Do002856.1, Do020118.1, Do027393.1, Do015090.1, Do014737.1, Do021263.1, Do029810.1, Do024428.1, Do018438.1, Do017984.1, Do002133.1, Do025261.1, Do020959.1, Do011564.1, Do029600.1, Do021621.1, Do022432.1, Do016455.1, Do006943.1, Do005237.1, Do008183.1, Do010682.1,
Do023719.1, Do016611.1, Do004124.1, Do017533.1, Do017643.1, Do029767.1, Do022112.1, Do000274.1, Do003969.1, Do024245.1, Do007204.1, Do009965.1, Do005591.1, Do023940.1, Do007609.1, Do001223.1, Do019755.1, Do016539.1, Do012928.1, Do019474.1, Do019553.1, Do015484.1, Do028888.1, Do014525.1, Do020158.1,
Do013342.1, Do006042.1, Do009214.1, Do001609.1, Do024469.1, Do022549.1, Do028536.1, Do008167.1, Do007705.1, Do011574.1, Do001948.1, Do003455.1, Do006205.1, Do010181.1, Do023182.1, Do003927.1, Do005256.1, Do011490.1, Do000441.1, Do017363.1, Do028360.1, Do001181.1, Do011003.1, Do009254.1, Do027383.1,
Do029850.1, Do024999.1, Do003433.1, Do004665.1, Do013983.1, Do001938.1, Do000166.1, Do008448.1, Do018865.1, Do003910.1, Do015308.1, Do010624.1, Do009681.1, Do017952.1, Do005854.1, Do021636.1, Do028550.1, Do014363.1, Do017066.1, Do018487.1, Do029058.1, Do003361.1, Do020470.1, Do027499.1, Do006799.1,
Do012072.1, Do024754.1, Do004732.1, Do019349.1, Do009734.1, Do017518.1, Do024657.1, Do008343.1, Do029418.1, Do028353.1, Do014870.1, Do011558.1, Do000018.1, Do021648.1, Do024915.1, Do009892.1, Do001470.1, Do022264.1, Do022277.1, Do019108.1, Do012226.1, Do027805.1, Do017421.1, Do021241.1, Do012053.1,
Do004538.1, Do010415.1, Do006234.1, Do027114.1, Do028140.1, Do023774.1, Do014241.1, Do018497.1, Do019427.1, Do017657.1, Do015937.1, Do022978.1, Do014048.1, Do020479.1, Do011056.1, Do023820.1, Do007699.1, Do019908.1, Do010464.1, Do026535.1, Do008811.1, Do025259.1, Do021106.1, Do025319.1, Do015116.1,
Do009436.1, Do005674.1, Do014052.1, Do005213.1, Do019071.1, Do004370.1, Do017761.1, Do010457.1, Do007210.1, Do025644.1, Do008830.1, Do023008.1, Do024070.1, Do022636.1, Do016297.1, Do022173.1, Do002375.1, Do019704.1, Do009379.1, Do018005.1, Do003882.1, Do010713.1, Do014176.1, Do015401.1, Do015132.1,
Do013062.1, Do017572.1, Do012551.1, Do004148.1, Do012364.1, Do011704.1, Do005168.1, Do003983.1, Do015521.1, Do024190.1, Do019550.1, Do015050.1, Do006417.1, Do028503.1, Do021670.1, Do010640.1, Do029682.1, Do030015.1, Do024364.1, Do020294.1, Do026780.1, Do022178.1, Do009281.1, Do009631.1, Do012697.1,
Do001705.1, Do003373.1, Do014640.1, Do019292.1, Do007211.1, Do010107.1, Do023486.1, Do028926.1, Do026714.1, Do023566.1, Do005142.1, Do004610.1, Do021724.1, Do006515.1, Do022796.1, Do023393.1, Do014033.1, Do027013.1, Do027773.1, Do012230.1, Do004799.1, Do016524.1, Do017147.1, Do004379.1, Do005856.1,
Do015276.1, Do029305.1, Do004848.1, Do021384.1, Do015814.1, Do005568.1, Do022501.1, Do005521.1, Do024654.1, Do024520.1, Do012628.1, Do019613.1, Do020258.1, Do004898.1, Do016664.1, Do002251.1, Do010888.1, Do000594.1, Do024868.1, Do010017.1, Do020025.1, Do010518.1, Do016826.1, Do011742.1, Do010158.1,
Do026907.1, Do008776.1, Do026457.1, Do030051.1, Do011517.1, Do004827.1, Do010669.1, Do028746.1, Do025535.1, Do012341.1, Do011344.1, Do007512.1, Do023414.1, Do012195.1, Do004296.1, Do029557.1, Do001296.1, Do008519.1, Do018538.1, Do002946.1, Do008176.1, Do022924.1, Do003870.1, Do014740.1, Do007393.1,
Do015645.1, Do028483.1, Do025908.1, Do029811.1, Do021007.1, Do004528.1, Do013506.1, Do001328.1, Do002104.1, Do020023.1, Do017089.1, Do004924.1, Do004263.1, Do004202.1, Do029474.1, Do020935.1, Do005435.1, Do008426.1, Do013081.1, Do028202.1, Do015977.1, Do007845.1, Do025745.1, Do000659.1, Do020293.1,
Do026718.1, Do016258.1, Do015040.1, Do022198.1, Do009493.1, Do020265.1, Do018621.1, Do011547.1, Do022624.1, Do024241.1, Do008077.1, Do003313.1, Do022089.1, Do021401.1, Do026273.1, Do022760.1, Do004511.1, Do019345.1, Do000359.1, Do006402.1, Do017772.1, Do027341.1, Do029161.1, Do000973.1, Do021371.1,
Do017586.1, Do021752.1, Do015487.1, Do022531.1, Do010757.1, Do022936.1, Do022545.1, Do011273.1, Do013247.1, Do013761.1, Do022536.1, Do021035.1, Do025085.1, Do026508.1, Do009762.1, Do006450.1, Do028362.1, Do013715.1, Do011454.1, Do004900.1, Do013216.1, Do023564.1, Do000853.1, Do001235.1, Do010659.1,
Do002606.1, Do024865.1, Do023733.1, Do020315.1, Do026378.1, Do009995.1, Do014701.1, Do019812.1, Do004882.1, Do000711.1, Do007632.1, Do028426.1, Do020831.1, Do021745.1, Do015084.1, Do011944.1, Do011652.1, Do008630.1, Do018638.1, Do011254.1, Do022570.1, Do008111.1, Do015559.1, Do023659.1, Do001856.1,
Do011025.1, Do006194.1, Do006678.1, Do015720.1, Do016708.1, Do011413.1, Do006467.1, Do003639.1, Do029815.1, Do011437.1, Do008543.1, Do026532.1, Do018667.1, Do012448.1, Do023962.1, Do018214.1, Do012167.1, Do023005.1, Do025676.1, Do017261.1, Do026031.1, Do017300.1, Do017383.1, Do029225.1, Do013688.1,
Do016961.1, Do027083.1, Do000867.1, Do015226.1, Do020860.1, Do001106.1, Do019785.1, Do001096.1, Do020069.1, Do001050.1, Do016148.1, Do010025.1, Do029065.1, Do023591.1, Do020299.1, Do000549.1, Do002994.1, Do007029.1, Do025852.1, Do029057.1, Do009144.1, Do000583.1, Do007097.1, Do026433.1, Do028889.1,
Do022663.1, Do018609.1, Do015664.1, Do008410.1, Do020058.1, Do026548.1, Do013275.1, Do012598.1, Do001302.1, Do003467.1, Do004797.1, Do015532.1, Do001381.1, Do015560.1, Do006208.1, Do021471.1, Do022550.1, Do014264.1, Do021166.1, Do007788.1, Do018711.1, Do005332.1, Do025820.1, Do013438.1, Do028990.1,
Do007145.1, Do024058.1, Do024320.1, Do013305.1, Do026612.1, Do010827.1, Do026445.1, Do012572.1, Do000072.1, Do023565.1, Do026632.1, Do025867.1, Do002836.1, Do021011.1, Do025961.1, Do016262.1, Do008021.1, Do010437.1, Do002938.1, Do016092.1, Do027362.1, Do010735.1, Do013683.1, Do026565.1, Do008944.1,
Do020655.1, Do009845.1, Do001964.1, Do021658.1, Do014471.1, Do003118.1, Do016879.1, Do021779.1, Do019217.1, Do021532.1, Do022480.1, Do022111.1, Do023813.1, Do004232.1, Do008049.1, Do003404.1, Do025833.1, Do010076.1, Do029310.1, Do012111.1, Do027554.1, Do020198.1, Do000735.1, Do011879.1, Do018956.1,
Do022221.1, Do017524.1, Do020037.1, Do021251.1, Do000406.1, Do001079.1, Do019986.1, Do026099.1, Do009266.1, Do019641.1, Do002201.1, Do010896.1, Do026644.1, Do003569.1, Do005552.1, Do004159.1, Do003212.1, Do028626.1, Do006384.1, Do026371.1, Do000669.1, Do001092.1, Do025501.1, Do028614.1, Do008079.1,
Do000295.1, Do010411.1, Do013515.1, Do025847.1, Do001585.1, Do007040.1, Do027863.1, Do015052.1, Do015529.1, Do010816.1, Do010232.1, Do011070.1, Do005510.1, Do005518.1, Do009424.1, Do016982.1, Do030045.1, Do020605.1, Do023830.1, Do017635.1, Do022183.1, Do008812.1, Do026458.1, Do008721.1, Do006057.1,
Do013753.1, Do026158.1, Do020594.1, Do011357.1, Do011153.1, Do023416.1, Do006862.1, Do010426.1, Do014414.1, Do003564.1, Do019051.1, Do008341.1, Do029001.1, Do013541.1, Do009105.1, Do028847.1, Do025529.1, Do028799.1, Do016789.1, Do027533.1, Do000167.1, Do006324.1, Do009621.1, Do010596.1, Do005477.1,
Do029687.1, Do000108.1, Do006683.1, Do026977.1, Do029641.1, Do027128.1, Do008613.1, Do008719.1, Do021303.1, Do020307.1, Do010170.1, Do004072.1, Do011079.1, Do010971.1, Do019437.1, Do022569.1, Do027542.1, Do016615.1, Do017430.1, Do012990.1, Do009611.1, Do004332.1, Do008634.1, Do005974.1, Do003394.1,
Do024103.1, Do016383.1, Do012848.1, Do008929.1, Do008951.1, Do028619.1, Do007612.1, Do024614.1, Do006427.1, Do025314.1, Do007241.1, Do023691.1, Do013367.1, Do016036.1, Do009923.1, Do003868.1, Do004478.1, Do028087.1, Do006552.1, Do009200.1, Do024259.1, Do000370.1, Do005069.1, Do024522.1, Do008350.1,
Do019314.1, Do015031.1, Do014670.1, Do012105.1, Do003312.1, Do000730.1, Do022998.1, Do010256.1, Do017174.1, Do010038.1, Do022552.1, Do024061.1, Do004896.1, Do019542.1, Do025251.1, Do001272.1, Do019549.1, Do030031.1, Do009119.1, Do004508.1, Do018148.1, Do021313.1, Do025194.1, Do009418.1, Do019779.1,
Do001108.1, Do000268.1, Do003680.1, Do002863.1, Do013968.1, Do007197.1, Do008704.1, Do009099.1, Do017532.1, Do020897.1, Do025965.1, Do029308.1, Do001276.1, Do014375.1, Do013634.1, Do012488.1, Do014062.1, Do017788.1, Do012593.1, Do026917.1, Do016930.1, Do018973.1, Do023435.1, Do009356.1, Do009220.1,
Do023197.1, Do015540.1, Do012666.1, Do003216.1, Do007946.1, Do027057.1, Do011925.1, Do016207.1, Do024096.1, Do009998.1, Do008293.1, Do014887.1, Do029423.1, Do021580.1, Do020671.1, Do025047.1, Do020385.1, Do013936.1, Do019336.1, Do015407.1, Do029911.1, Do014195.1, Do008444.1, Do009607.1, Do010223.1,
Do001512.1, Do001363.1, Do006656.1, Do014958.1, Do021907.1, Do011650.1, Do001104.1, Do013105.1, Do009247.1, Do016231.1, Do010124.1, Do013903.1, Do004600.1, Do025199.1, Do003169.1, Do014004.1, Do018029.1, Do014536.1, Do020089.1, Do026104.1, Do024897.1, Do018969.1, Do008106.1, Do008894.1, Do015970.1,
Do009565.1, Do028170.1, Do019640.1, Do024749.1, Do025705.1, Do004031.1, Do006221.1, Do023888.1, Do020053.1, Do026828.1, Do018643.1, Do006986.1, Do019426.1, Do024099.1, Do002301.1, Do008088.1, Do012120.1, Do021366.1, Do012293.1, Do002216.1, Do010772.1, Do026076.1, Do023684.1, Do028661.1, Do028544.1,
Do009512.1, Do018695.1, Do014876.1, Do023603.1, Do024907.1, Do026748.1, Do019267.1, Do017506.1, Do002958.1, Do020262.1, Do007967.1, Do004595.1, Do009274.1, Do010226.1, Do026673.1, Do007303.1, Do019502.1, Do017298.1, Do027305.1, Do006496.1, Do004413.1, Do009842.1, Do025180.1, Do024317.1, Do014648.1,
Do006180.1, Do010806.1, Do027449.1, Do020624.1, Do027535.1, Do014132.1, Do005492.1, Do021092.1, Do010091.1, Do021663.1, Do008557.1, Do013922.1, Do006332.1, Do012367.1, Do019810.1, Do011565.1, Do011867.1, Do016186.1, Do023184.1, Do008668.1, Do004003.1, Do001835.1, Do005247.1, Do019293.1, Do019303.1,
Do027094.1, Do005175.1, Do016390.1, Do022528.1, Do018968.1, Do005897.1, Do010891.1, Do004812.1, Do019934.1, Do019053.1, Do013982.1, Do006801.1, Do006029.1, Do026906.1, Do019092.1, Do028412.1, Do003988.1, Do025739.1, Do026115.1, Do005791.1, Do012945.1, Do014691.1, Do018488.1, Do027316.1, Do002621.1,
Do012639.1, Do028936.1, Do005951.1, Do012443.1, Do012625.1, Do009157.1, Do012962.1, Do022588.1, Do015775.1, Do014027.1, Do020208.1, Do001784.1, Do009066.1, Do029614.1, Do005732.1, Do021953.1, Do011019.1, Do011040.1, Do003847.1, Do025830.1, Do014097.1, Do011230.1, Do012825.1, Do016714.1, Do017535.1,
Do024774.1, Do013941.1, Do009784.1, Do021881.1, Do012859.1, Do005368.1, Do020367.1, Do029725.1, Do004980.1, Do025964.1, Do024012.1, Do025297.1, Do013370.1, Do010775.1, Do007739.1, Do004195.1, Do001770.1, Do008101.1, Do014620.1, Do017392.1, Do012097.1, Do012767.1, Do002756.1, Do027628.1, Do010062.1,
Do021598.1, Do004493.1, Do013692.1, Do002539.1, Do026363.1, Do007245.1, Do005959.1, Do022925.1, Do012683.1, Do021647.1, Do005592.1, Do005554.1, Do008923.1, Do009413.1, Do008353.1, Do005991.1, Do028726.1, Do005294.1, Do010497.1, Do001064.1, Do012178.1, Do029167.1, Do022727.1, Do003529.1, Do021323.1,
Do029862.1, Do005553.1, Do012339.1, Do009024.1, Do018269.1, Do018282.1, Do021455.1, Do007871.1, Do018826.1, Do023367.1, Do000156.1, Do029659.1, Do028449.1, Do020602.1, Do029742.1, Do004216.1, Do024607.1, Do013223.1, Do013198.1, Do007382.1, Do003304.1, Do027917.1, Do012524.1, Do026242.1, Do026124.1,
Do003937.1, Do011409.1, Do014996.1, Do012409.1, Do007717.1, Do023454.1, Do021990.1, Do004473.1, Do000723.1, Do025540.1, Do023929.1, Do001542.1, Do012521.1, Do025265.1, Do008714.1, Do011335.1, Do002782.1, Do018625.1, Do021869.1, Do024327.1, Do009875.1, Do004283.1, Do020065.1, Do021171.1, Do028585.1,
Do015278.1, Do014458.1, Do005754.1, Do018464.1, Do017405.1, Do017419.1, Do014341.1, Do004806.1, Do009217.1, Do004360.1, Do015224.1, Do026170.1, Do010487.1, Do017067.1, Do019044.1, Do006812.1, Do010717.1, Do017836.1, Do017803.1, Do019874.1, Do007896.1, Do015304.1, Do010945.1, Do004268.1, Do012883.1,
Do000892.1, Do000639.1, Do022615.1, Do016269.1, Do011627.1, Do001967.1, Do013450.1, Do026105.1, Do008583.1, Do021614.1, Do015455.1, Do025020.1, Do021547.1, Do024736.1, Do027422.1, Do000174.1, Do006796.1, Do016459.1, Do011268.1, Do015918.1, Do020528.1, Do016375.1, Do020430.1, Do017785.1, Do010119.1,
Do015466.1, Do000502.1, Do022336.1, Do009945.1, Do009264.1, Do003204.1, Do004425.1, Do016916.1, Do007143.1, Do012748.1, Do016587.1, Do021102.1, Do009505.1, Do017865.1, Do019862.1, Do005255.1, Do029270.1, Do019079.1, Do013003.1, Do018964.1, Do019632.1, Do027615.1, Do012843.1, Do019020.1, Do011540.1,
Do022839.1, Do027197.1, Do014011.1, Do026223.1, Do027800.1, Do020573.1, Do001165.1, Do027912.1, Do028750.1, Do017996.1, Do002605.1, Do001183.1, Do008865.1, Do003528.1, Do015465.1, Do019305.1, Do006070.1, Do025959.1, Do010211.1, Do017618.1, Do007711.1, Do009234.1, Do026784.1, Do025413.1, Do002666.1,
Do015502.1, Do012046.1, Do028191.1, Do007774.1, Do011741.1, Do009650.1, Do001736.1, Do020923.1, Do011681.1, Do002388.1, Do022194.1, Do001902.1, Do007406.1, Do020287.1, Do011362.1, Do004289.1, Do021018.1, Do009026.1, Do016886.1, Do004726.1, Do028637.1, Do019417.1, Do010619.1, Do014693.1, Do018368.1,
Do018094.1, Do015864.1, Do028063.1, Do001955.1, Do018723.1, Do012114.1, Do019506.1, Do010441.1, Do024222.1, Do004723.1, Do021067.1, Do014032.1, Do001180.1, Do001582.1, Do022576.1, Do025810.1, Do017615.1, Do025036.1, Do028070.1, Do004765.1, Do014438.1, Do028375.1, Do024227.1, Do018843.1, Do007417.1,
Do006295.1, Do024947.1, Do019222.1, Do008082.1, Do029813.1, Do014315.1, Do021073.1, Do005508.1, Do019869.1, Do001606.1, Do013033.1, Do022176.1, Do006001.1, Do024293.1, Do022143.1, Do013124.1, Do012413.1, Do016424.1, Do010478.1, Do017400.1, Do009876.1, Do011095.1, Do025957.1, Do022692.1, Do004395.1,
Do017805.1, Do029626.1, Do023759.1, Do023453.1, Do024680.1, Do013266.1, Do029707.1, Do003032.1, Do004725.1, Do020953.1, Do010089.1, Do011522.1, Do001843.1, Do006233.1, Do025723.1, Do003371.1, Do019212.1, Do014094.1, Do014628.1, Do002670.1, Do027876.1, Do001379.1, Do023281.1, Do008701.1, Do011969.1,
Do006071.1, Do013529.1, Do012427.1, Do028774.1, Do019636.1, Do013289.1, Do017059.1, Do015825.1, Do019290.1, Do022876.1, Do016817.1, Do028246.1, Do022949.1, Do001354.1, Do023447.1, Do016678.1, Do017620.1, Do000954.1, Do004008.1, Do007915.1, Do002062.1, Do013760.1, Do012172.1, Do022840.1, Do020526.1,
Do007450.1, Do005259.1, Do005503.1, Do024068.1, Do017256.1, Do014496.1, Do003846.1, Do004312.1, Do008598.1, Do029735.1, Do010737.1, Do026152.1, Do008847.1, Do010125.1, Do003623.1, Do024962.1, Do020914.1, Do007100.1, Do002711.1, Do020092.1, Do030068.1, Do019014.1, Do002412.1, Do002173.1, Do025110.1,
Do003215.1, Do017100.1, Do009765.1, Do011288.1, Do003837.1, Do000861.1, Do011237.1, Do026502.1, Do020977.1, Do013679.1, Do002407.1, Do004727.1, Do007368.1, Do009395.1, Do025618.1, Do008980.1, Do028624.1, Do014404.1, Do017707.1, Do004858.1, Do021567.1, Do013737.1, Do018565.1, Do019007.1, Do024478.1,
Do029969.1, Do025536.1, Do023270.1, Do026553.1, Do026664.1, Do004811.1, Do019107.1, Do001303.1, Do022999.1, Do011516.1, Do020712.1, Do022375.1, Do000797.1, Do020109.1, Do015123.1, Do017743.1, Do015562.1, Do014659.1, Do026032.1, Do013630.1, Do021128.1, Do008761.1, Do018057.1, Do000843.1, Do000015.1,
Do020334.1, Do017151.1, Do030011.1, Do023371.1, Do020755.1, Do023334.1, Do009791.1, Do019070.1, Do026080.1, Do008383.1, Do008138.1, Do009724.1, Do017819.1, Do003533.1, Do018101.1, Do021629.1, Do013435.1, Do003395.1, Do002764.1, Do028741.1, Do012645.1, Do002514.1, Do025135.1, Do027759.1, Do002311.1,
Do018852.1, Do002274.1, Do029283.1, Do023227.1, Do021165.1, Do004250.1, Do006308.1, Do002624.1, Do028670.1, Do006850.1, Do016040.1, Do029599.1, Do001410.1, Do005891.1, Do020256.1, Do014475.1, Do013833.1, Do024924.1, Do023407.1, Do024165.1, Do018809.1, Do025377.1, Do008215.1, Do001229.1, Do018212.1,
Do018506.1, Do027372.1, Do008063.1, Do003618.1, Do027501.1, Do013314.1, Do001767.1, Do026374.1, Do005315.1, Do012731.1, Do006269.1, Do017975.1, Do021162.1, Do024937.1, Do010151.1, Do025946.1, Do016469.1, Do027607.1, Do017938.1, Do024513.1, Do005387.1, Do011375.1, Do001626.1, Do020870.1, Do014089.1,
Do006353.1, Do021125.1, Do012288.1, Do006273.1, Do028757.1, Do029433.1, Do001333.1, Do015312.1, Do025638.1, Do008295.1, Do024497.1, Do010155.1, Do007821.1, Do022293.1, Do013422.1, Do009643.1, Do005915.1, Do000344.1, Do021000.1, Do017088.1, Do029736.1, Do021692.1, Do030054.1, Do019916.1, Do014873.1,
Do030079.1, Do017374.1, Do004735.1, Do006096.1, Do006598.1, Do027021.1, Do010327.1, Do014259.1, Do013673.1, Do001590.1, Do022002.1, Do012710.1, Do018945.1, Do019975.1, Do008592.1, Do006045.1, Do013374.1, Do008187.1, Do028057.1, Do000524.1, Do012219.1, Do021143.1, Do021331.1, Do009067.1, Do003950.1,
Do002596.1, Do019291.1, Do017712.1, Do025325.1, Do003253.1, Do026463.1, Do009153.1, Do009060.1, Do003773.1, Do016041.1, Do029981.1, Do008191.1, Do027329.1, Do005687.1, Do021068.1, Do007545.1, Do020312.1, Do003798.1, Do003452.1, Do007174.1, Do007232.1, Do017991.1, Do025010.1, Do028677.1, Do023362.1,
Do002058.1, Do023097.1, Do010111.1, Do028128.1, Do029849.1, Do021430.1, Do016632.1, Do021167.1, Do014945.1, Do015513.1, Do013410.1, Do025432.1, Do024182.1, Do029625.1, Do019557.1, Do008890.1, Do018060.1, Do003665.1, Do015164.1, Do028100.1, Do026662.1, Do000761.1, Do008670.1, Do021728.1, Do016850.1,
Do011209.1, Do010618.1, Do006252.1, Do026159.1, Do001258.1, Do000241.1, Do003706.1, Do028733.1, Do006870.1, Do006657.1, Do021481.1, Do025617.1, Do024300.1, Do015684.1, Do006477.1, Do029542.1, Do000556.1, Do023585.1, Do002259.1, Do001688.1, Do025014.1, Do002517.1, Do007240.1, Do001171.1, Do003526.1,
Do026762.1, Do027868.1, Do017828.1, Do015410.1, Do016747.1, Do020663.1, Do012934.1, Do013620.1, Do014074.1, Do024953.1, Do023397.1, Do021265.1, Do029152.1, Do000042.1, Do012373.1, Do011253.1, Do006731.1, Do020368.1, Do013183.1, Do004733.1, Do024882.1, Do004085.1, Do018401.1, Do001592.1, Do002199.1,
Do004746.1, Do000170.1, Do010055.1, Do016941.1, Do029512.1, Do007141.1, Do018682.1, Do008580.1, Do027905.1, Do008622.1, Do017583.1, Do004431.1, Do011890.1, Do021756.1, Do001569.1, Do018381.1, Do022034.1, Do020745.1, Do023167.1, Do018904.1, Do013611.1, Do008766.1, Do006139.1, Do002138.1, Do008359.1,
Do021215.1, Do006776.1, Do016184.1, Do008443.1, Do015832.1, Do030089.1, Do020313.1, Do006922.1, Do001977.1, Do026418.1, Do018125.1, Do020324.1, Do024107.1, Do019435.1, Do019256.1, Do014100.1, Do012247.1, Do000557.1, Do012561.1, Do018007.1, Do023915.1, Do019248.1, Do024475.1, Do006594.1, Do028696.1,
Do021499.1, Do013826.1, Do008120.1, Do012861.1, Do002915.1, Do006781.1, Do025016.1, Do026511.1, Do012210.1, Do028692.1, Do013061.1, Do021703.1, Do010790.1, Do011228.1, Do008423.1, Do003745.1, Do019048.1, Do011751.1, Do011718.1, Do021622.1, Do018255.1, Do007025.1, Do007736.1, Do018341.1, Do009433.1,
Do008237.1, Do027116.1, Do011276.1, Do020194.1, Do016232.1, Do005832.1, Do001400.1, Do013131.1, Do002433.1, Do005196.1, Do027212.1, Do005240.1, Do020586.1, Do011382.1, Do012887.1, Do004373.1, Do000327.1, Do000767.1, Do013093.1, Do015064.1, Do004601.1, Do028169.1, Do000555.1, Do024763.1, Do016185.1,
Do012907.1, Do008304.1, Do021688.1, Do027704.1, Do012419.1, Do025330.1, Do005248.1, Do007275.1, Do021704.1, Do003453.1, Do006097.1, Do025063.1, Do024052.1, Do022558.1, Do026139.1, Do008829.1, Do012788.1, Do008271.1, Do001032.1, Do002789.1, Do029000.1, Do003511.1, Do000505.1, Do023986.1, Do021498.1,
Do002404.1, Do006089.1, Do007900.1, Do025686.1, Do022042.1, Do028238.1, Do021884.1, Do007558.1, Do000031.1, Do018582.1, Do020064.1, Do023622.1, Do002870.1, Do025996.1, Do011599.1, Do025582.1, Do012679.1, Do013718.1, Do009818.1, Do019500.1, Do014437.1, Do012668.1, Do022266.1, Do025393.1, Do028607.1,
Do003072.1, Do015190.1, Do014881.1, Do026550.1, Do026581.1, Do026001.1, Do000346.1, Do022696.1, Do006808.1, Do025872.1, Do008643.1, Do003493.1, Do015365.1, Do000064.1, Do026865.1, Do010513.1, Do006930.1, Do015652.1, Do017862.1, Do029991.1, Do019017.1, Do001742.1, Do000329.1, Do002333.1, Do023588.1,
Do002688.1, Do026551.1, Do021232.1, Do028085.1, Do004939.1, Do013462.1, Do020350.1, Do003093.1, Do001320.1, Do019050.1, Do026997.1, Do003661.1, Do024489.1, Do000298.1, Do011205.1, Do027728.1, Do027536.1, Do010293.1, Do020619.1, Do013229.1, Do015348.1, Do006024.1, Do019885.1, Do026477.1, Do014567.1,
Do003616.1, Do028789.1, Do003213.1, Do021131.1, Do008885.1, Do015845.1, Do010984.1, Do007271.1, Do004769.1, Do006128.1, Do020450.1, Do001415.1, Do019380.1, Do026793.1, Do023731.1, Do000115.1, Do003948.1, Do019544.1, Do002098.1, Do009447.1, Do021129.1, Do024648.1, Do016528.1, Do008749.1, Do006107.1,
Do009938.1, Do026277.1, Do003790.1, Do017326.1, Do005889.1, Do029568.1, Do015129.1, Do002288.1, Do022710.1, Do006260.1, Do012029.1, Do003607.1, Do016108.1, Do022208.1, Do019663.1, Do004589.1, Do003633.1, Do026035.1, Do017157.1, Do017171.1, Do005924.1, Do014695.1, Do002682.1, Do018360.1, Do012275.1,
Do025551.1, Do028349.1, Do004789.1, Do009427.1, Do011337.1, Do019323.1, Do000392.1, Do015974.1, Do015809.1, Do015078.1, Do002060.1, Do009781.1, Do011227.1, Do016240.1, Do000876.1, Do016058.1, Do028858.1, Do003603.1, Do016010.1, Do009477.1, Do024898.1, Do002167.1, Do004544.1, Do020500.1, Do013742.1,
Do007678.1, Do005688.1, Do021491.1, Do023413.1, Do012832.1, Do011464.1, Do014017.1, Do003604.1, Do025986.1, Do026636.1, Do015738.1, Do011204.1, Do018197.1, Do015277.1, Do005415.1, Do017995.1, Do018641.1, Do020519.1, Do011607.1, Do012018.1, Do012141.1, Do012703.1, Do017123.1, Do013918.1, Do007890.1,
Do001780.1, Do021661.1, Do026024.1, Do014643.1, Do026405.1, Do027707.1, Do010258.1, Do023326.1, Do006280.1, Do011495.1, Do018472.1, Do016849.1, Do006942.1, Do029097.1, Do015141.1, Do000616.1, Do008033.1, Do029093.1, Do018543.1, Do012313.1, Do012708.1, Do008516.1, Do018648.1, Do020910.1, Do017163.1,
Do020539.1, Do016055.1, Do016187.1, Do012557.1, Do009767.1, Do007987.1, Do006078.1, Do016012.1, Do021108.1, Do009555.1, Do003980.1, Do012468.1, Do017470.1, Do010013.1, Do006790.1, Do001579.1, Do006887.1, Do029137.1, Do011151.1, Do012950.1, Do021349.1, Do016605.1, Do003066.1, Do013252.1, Do022200.1,
Do017023.1, Do026133.1, Do008409.1, Do025317.1, Do024455.1, Do001221.1, Do006745.1, Do025098.1, Do002111.1, Do022789.1, Do028783.1, Do013467.1, Do010990.1, Do017166.1, Do027653.1, Do001205.1, Do006701.1, Do004724.1, Do016563.1, Do004650.1, Do027370.1, Do014262.1, Do013584.1, Do005085.1, Do010395.1,
Do005285.1, Do016173.1, Do010322.1, Do006527.1, Do018679.1, Do000561.1, Do007563.1, Do004107.1, Do003504.1, Do009115.1, Do014160.1, Do010986.1, Do023489.1, Do017923.1, Do008975.1, Do010115.1, Do019018.1, Do000509.1, Do015797.1, Do020933.1, Do016480.1, Do016698.1, Do020125.1, Do008129.1, Do003795.1,
Do021701.1, Do000240.1, Do022541.1, Do002010.1, Do011438.1, Do028744.1, Do004618.1, Do029039.1, Do021784.1, Do018393.1, Do026525.1, Do016911.1, Do006860.1, Do026191.1, Do023720.1, Do007191.1, Do000664.1, Do029645.1, Do022216.1, Do022346.1, Do001889.1, Do021075.1, Do017240.1, Do007481.1, Do009950.1,
Do021219.1, Do003420.1, Do023404.1, Do021299.1, Do024538.1, Do013956.1, Do017154.1, Do019691.1, Do027378.1, Do027120.1, Do002033.1, Do029472.1, Do014398.1, Do008361.1, Do015659.1, Do012661.1, Do025449.1, Do029781.1, Do005291.1, Do023930.1, Do015201.1, Do008748.1, Do009978.1, Do005920.1, Do008434.1,
Do009867.1, Do019371.1, Do015391.1, Do027541.1, Do027285.1, Do010063.1, Do018988.1, Do004591.1, Do013368.1, Do004026.1, Do000289.1, Do024532.1, Do020448.1, Do017522.1, Do017602.1, Do026338.1, Do024204.1, Do006825.1, Do015170.1, Do022601.1, Do009373.1, Do021612.1, Do004496.1, Do022269.1, Do019595.1,
Do009397.1, Do001679.1, Do000880.1, Do014598.1, Do012272.1, Do011520.1, Do010053.1, Do001075.1, Do028665.1, Do015873.1, Do019629.1, Do001983.1, Do006613.1, Do012487.1, Do014184.1, Do021342.1, Do013643.1, Do019541.1, Do025271.1, Do015522.1, Do023497.1, Do012709.1, Do019980.1, Do005520.1, Do004628.1,
Do001436.1, Do025703.1, Do001912.1, Do013988.1, Do019221.1, Do001110.1, Do019015.1, Do011399.1, Do025346.1, Do007070.1, Do026411.1, Do021877.1, Do010484.1, Do004592.1, Do008777.1, Do003566.1, Do005564.1, Do021179.1, Do013779.1, Do006730.1, Do025924.1, Do005254.1, Do006645.1, Do027424.1, Do006603.1,
Do003614.1, Do022076.1, Do011988.1, Do005744.1, Do001275.1, Do016923.1, Do017327.1, Do015796.1, Do016496.1, Do010106.1, Do002367.1, Do011164.1, Do026054.1, Do000341.1, Do016365.1, Do013949.1, Do001174.1, Do011307.1, Do004001.1, Do021966.1, Do005826.1, Do015651.1, Do028247.1, Do028863.1, Do016014.1,
Do006333.1, Do021565.1, Do029426.1, Do012648.1, Do016090.1, Do022792.1, Do018040.1, Do026963.1, Do028404.1, Do008679.1, Do006258.1, Do025960.1, Do013013.1, Do003056.1, Do001586.1, Do016940.1, Do012701.1, Do009830.1, Do009118.1, Do001555.1, Do015494.1, Do027884.1, Do007086.1, Do023741.1, Do011387.1,
Do020440.1, Do020333.1, Do014111.1, Do007641.1, Do012946.1, Do006326.1, Do002702.1, Do010364.1, Do029711.1, Do013612.1, Do003325.1, Do029985.1, Do027141.1, Do016128.1, Do006162.1, Do006400.1, Do005573.1, Do010859.1, Do028763.1, Do028722.1, Do012535.1, Do026003.1, Do020044.1, Do022628.1, Do017714.1,
Do010849.1, Do006562.1, Do025307.1, Do020205.1, Do027602.1, Do004575.1, Do025907.1, Do001668.1, Do028438.1, Do028206.1, Do028705.1, Do015732.1, Do011453.1, Do020776.1, Do029242.1, Do002299.1, Do017699.1, Do014454.1, Do027148.1, Do026097.1, Do006997.1, Do004342.1, Do009898.1, Do004804.1, Do011603.1,
Do019224.1, Do022210.1, Do003800.1, Do006908.1, Do023542.1, Do020180.1, Do024224.1, Do030114.1, Do014402.1, Do005818.1, Do028551.1, Do003977.1, Do003606.1, Do010477.1, Do016721.1, Do014557.1, Do029366.1, Do025212.1, Do021796.1, Do008317.1, Do001100.1, Do017914.1, Do020938.1, Do012016.1, Do004975.1,
Do003341.1, Do006582.1, Do025993.1, Do001133.1, Do013605.1, Do003283.1, Do025528.1, Do003776.1
